EMBL GEMs Formosa agariphila KMM 3901 type strain KMM 3901: Mannan Metabolism
Organism: Formosa agariphila KMM 3901 type strain KMM 3901
6 reactions and 2 genes.
The model file names no subsystems; reactions are grouped by the subsystem or pathway that their identifiers have in BiGG, VMH, KEGG or MetaCyc, so a group may be only a fragment of its pathway.

1. Hydrolysis of galactomannan (extracellular) (GALMAN600a_e)
   149 H2O + Galactomannan (n=600 repeat units mannose, alpha-1,4 man) -> 150 Galactomannan(n=4 repeat units mannose, alpha-1,4 man)  (extracellular space)
   Genes: WP_084817557.1

2. Hydrolysis of galactomannan (extracellular) (GALMAN600b_e)
   99 H2O + Galactomannan (n=600 repeat units mannose, alpha-1,4 man) -> 100 Galactomannan(n=6 repeat units mannose, alpha-1,4 man)  (extracellular space)
   Genes: WP_084817557.1

3. Hydrolysis of galactomannan (extracellular) (GALMAN600c_e)
   124 H2O + Galactomannan (n=600 repeat units mannose, alpha-1,4 man) -> 75 Galactomannan(n=4 repeat units mannose, alpha-1,4 man) + 50 Galactomannan(n=6 repeat units mannose, alpha-1,4 man)  (extracellular space)
   Genes: WP_084817557.1

4. Mannase (MANA3)
   H2O + Mannotetraose -> D-Mannose + Mannotriose (beta-1,4)  (cytosol)
   Genes: WP_038532113.1

5. Mannase (MANA2)
   H2O + Mannotriose (beta-1,4) -> D-Mannose + Mannobiose (beta-1,4)  (cytosol)
   Genes: WP_038532113.1

6. Mannase (MANA1)
   H2O + Mannobiose (beta-1,4) -> 2 D-Mannose  (cytosol)
   Genes: WP_038532113.1

Genes: WP_084817557.1, WP_038532113.1